A KEGG organism pathway
Organism: Syntrophus buswellii (Prokaryotes > Bacteria > Thermodesulfobacteriota > Syntrophus)
Genes are placed on KEGG's reference pathway by orthology. The organism may not use every step.
Only part of this genome's gene assignments is listed here.

## Reactions
  D-Glycerate => 2-Phospho-D-glycerate. D-Glycerate + ATP <=> 2-Phospho-D-glycerate + ADP (R08572, EC 2.7.1.165). Catalysed by glycerate 2-kinase: ACJ77P_01880.
  Coenzyme M 7-mercaptoheptanoylthreonine-phosphate heterodisulfide => Coenzyme B + Coenzyme M. Coenzyme B + Coenzyme M + 2 Oxidized ferredoxin <=> Coenzyme M 7-mercaptoheptanoylthreonine-phosphate heterodisulfide + 2 Reduced ferredoxin + 2 H+ (R11931, EC 1.8.7.3). Catalysed by heterodisulfide reductase subunit B1: ACJ77P_04450; heterodisulfide reductase subunit C1: ACJ77P_04445.
  Acetate <=> Acetyl-CoA. ATP + Acetate + CoA <=> AMP + Diphosphate + Acetyl-CoA (R00235, EC 6.2.1.1). Catalysed by acetyl-CoA synthetase: acs (ACJ77P_12525), acs (ACJ77P_13540).
  2-Phospho-D-glycerate <=> 3-Phospho-D-glycerate (R01518, EC 5.4.2.12). Catalysed by 2,3-bisphosphoglycerate-independent phosphoglycerate mutase: ACJ77P_07705.
  CO2 => Formate. Formate + NADP+ <=> CO2 + NADPH + H+ (R00134, EC 1.17.1.10). Catalysed by formate dehydrogenase (NADP+) alpha subunit: fdhF (ACJ77P_03670), fdhF (ACJ77P_12005).
  Acetyl-CoA => Pyruvate. 2 Reduced ferredoxin + Acetyl-CoA + CO2 + 2 H+ <=> 2 Oxidized ferredoxin + Pyruvate + CoA (R01196, EC 1.2.7.1). Catalysed by 2-oxoisovalerate/pyruvate ferredoxin oxidoreductase gamma subunit: ACJ77P_00470.

The pathway described above: Methane metabolism - Syntrophus buswellii
KEGG pathway sbus00680
Class: Metabolism > Energy metabolism

Methane is metabolized principally by methanotrophs and methanogens in the global carbon cycle. Methanotrophs consume methane as the only source of carbon, while methanogens produce methane as a metabolic byproduct. Methylotrophs, which are microorganisms that can obtain energy for growth by oxidizing one-carbon compounds, such as methanol and methane, are situated between methanotrophs and methanogens. Methanogens can obtain energy for growth by converting a limited number of substrates to methane under anaerobic conditions. Three types of methanogenic pathways are known: CO2 to methane, methanol to methane, and acetate to methane. Methanogens use 2-mercaptoethanesulfonate (CoM; coenzyme M) as the terminal methyl carrier in methanogenesis and have four enzymes for CoM biosynthesis. Coenzyme B-Coenzyme M heterodisulfide reductase (Hdr), requiring for the final reaction steps of methanogenic pathway, is divided into two types: cytoplasmic HdrABC in most methanogens and membrane-bound HdrED in Methanosarcina species. In methanotrophs and methyltrophs methane is oxidized to form formaldehyde, which is at the diverging point for further oxidation to CO2 for energy source and assimilation for biosynthesis. There are three pathways that convert formaldehyde to C2 or C3 compounds: serine pathway, ribulose monophosphate pathway, and xylulose monophosphate pathway. The first two pathways are found in prokaryotes and the third is found in yeast. As a special case of methylotrophs, various amines can be used as carbon sources in trimethylamine metabolism.
